DTTP biosynthesis in Calocera cornea HHB12733

Class: Pyrimidine metabolism. Proteins placed by automatic annotation (unreviewed entries).

Member: thymidylate synthase (EC 2.1.1.45). Genes: CALCODRAFT_479485 (A0A165JLJ2)
  dUMP + (6R)-5,10-methylene-5,6,7,8-tetrahydrofolate = 7,8-dihydrofolate + dTMP [RHEA:12104]
